RNA processing > organelle machinery > pre-mRNA splicing > plastidial RNA splicing > group-II intron splicing > RNA helicase (ISE2)
Coffea canephora, MapMan bin assignment (PLAZA 5.0)

Identifier: 16.11.4.1.1.3
Parent bin: RNA processing > organelle machinery > pre-mRNA splicing > plastidial RNA splicing > group-II intron splicing

Genes assigned to this bin (1):
- Cc11_g13990
